A KEGG organism pathway
Organism: Acidiphilium cryptum (Prokaryotes > Bacteria > Alphaproteobacteria > Acidiphilium)
Projected from a reference pathway through KEGG orthologs, so not all of it need apply to this organism.

Genes
* Acry_0901: NUDIX hydrolase [K08311; EC 3.6.1.-]
* Acry_0388: RNAse E [K08300; EC 3.1.26.12]
* Acry_0167: enolase [K01689; EC 4.2.1.11]
* Acry_0369: Polyribonucleotide nucleotidyltransferase [K00962; EC 2.7.7.8]
* Acry_2639: DEAD/DEAH box helicase domain protein [K11927; EC 5.6.2.7]
* Acry_0037: RNAse R [K12573; EC 3.1.13.1]
* Acry_1844: DEAD/DEAH box helicase domain protein [K05592; EC 5.6.2.7]
* Acry_2101: ATP-dependent DNA helicase RecQ [K03654; EC 5.6.2.4]
* Acry_1226: transcription termination factor Rho [K03628]
* Acry_0937: beta-lactamase domain protein [K12574; EC 3.1.-.-]
* Acry_1646: chaperone protein DnaK [K04043]
* Acry_1376: chaperonin Cpn60/TCP-1 [K04077; EC 5.6.1.7]
* Acry_2503: chaperonin GroEL [K04077; EC 5.6.1.7]
* Acry_1762: RNA-binding protein Hfq [K03666]
* Acry_2534: Polyphosphate kinase [K00937; EC 2.7.4.1]
* Acry_2010: Polynucleotide adenylyltransferase region [K00970; EC 2.7.7.19]

Name of this pathway: RNA degradation - Acidiphilium cryptum
KEGG pathway acr03018
Class: Genetic Information Processing > Folding, sorting and degradation
